A KEGG organism pathway
Organism: Planktothrix agardhii (Prokaryotes > Bacteria > Cyanobacteriota > Planktothrix)
Projected from a reference pathway through KEGG orthologs, so not all of it need apply to this organism.
Only part of this genome's gene assignments is listed here.

Reactions
- Succinate + Quinone => Fumarate + Hydroquinone. Quinone + Succinate <=> Hydroquinone + Fumarate (R02164, EC 1.3.5.1). Catalysed by succinate dehydrogenase flavoprotein subunit: NIES204_06780; succinate dehydrogenase iron-sulfur subunit: NIES204_10430; succinate dehydrogenase cytochrome b subunit: NIES204_06120.
- Ubiquinone + NADH + H+ => Ubiquinol + NAD+. Ubiquinone + NADH + H+ + 4 H+ <=> Ubiquinol + NAD+ + 4 H+ (R11945, EC 7.1.1.2). Catalysed by NAD(P)H-quinone oxidoreductase subunit 1: ndhA (NIES204_03600); NAD(P)H-quinone oxidoreductase subunit 2: ndhB (NIES204_27560); NAD(P)H-quinone oxidoreductase subunit 3: ndhC (NIES204_03680); NAD(P)H-quinone oxidoreductase subunit 4: ndhD3 (NIES204_23710), ndhD4 (NIES204_24690), NIES204_24800, ndhD1 (NIES204_29530); NAD(P)H-quinone oxidoreductase subunit 4L: ndhE (NIES204_03630); NAD(P)H-quinone oxidoreductase subunit 5: ndhF3 (NIES204_23690), ndhF4 (NIES204_24680), ndhF1 (NIES204_29520); NAD(P)H-quinone oxidoreductase subunit 6: ndhG (NIES204_03620); NAD(P)H-quinone oxidoreductase subunit H: ndhH (NIES204_12230); NAD(P)H-quinone oxidoreductase subunit I: ndhI (NIES204_03610); NAD(P)H-quinone oxidoreductase subunit J: ndhJ (NIES204_03660); NAD(P)H-quinone oxidoreductase subunit K: ndhK (NIES204_03670); NAD(P)H-quinone oxidoreductase subunit L: ndhL (NIES204_12810); NAD(P)H-quinone oxidoreductase subunit M: ndhM (NIES204_36120); NAD(P)H-quinone oxidoreductase subunit N: NIES204_18360; bidirectional [NiFe] hydrogenase diaphorase subunit: hoxE (NIES204_36850); bidirectional [NiFe] hydrogenase diaphorase subunit: hoxF (NIES204_36860); bidirectional [NiFe] hydrogenase diaphorase subunit: hoxU (NIES204_36880).

Other genes on the map
- NIES204_20970: cytochrome D ubiquinol oxidase chain I [K00425; EC 7.1.1.7]
- NIES204_20960: cytochrome bd ubiquinol oxidase, subunit II [K00426; EC 7.1.1.7]
- ppk (NIES204_31700): polyphosphate kinase [K00937; EC 2.7.4.1]
- NIES204_00740: inorganic diphosphatase [K01507; EC 3.6.1.1]
- NIES204_23450: F0F1 ATP synthase subunit A [K02108]
- atpA (NIES204_23500): ATP synthase alpha chain [K02111; EC 7.1.2.2, 7.2.2.1]
- atpB (NIES204_30920): ATP synthase beta chain [K02112; EC 7.1.2.2, 7.2.2.1]
- NIES204_30910: ATP synthase epsilon chain [K02114]
- atpC (NIES204_23510): F-type H+-transporting ATPase subunit gamma [K02115]
- ctaB (NIES204_41690): heme O synthase [K02257; EC 2.5.1.141]
- NIES204_41680: cytochrome oxidase assembly [K02259; EC 1.17.99.9]
- NIES204_08030: cytochrome c oxidase, subunit I [K02274; EC 7.1.1.9]
- ctaD (NIES204_41660): cytochrome c oxidase subunit I [K02274; EC 7.1.1.9]
- coxB3 (NIES204_08040): cytochrome c oxidase subunit II [K02275; EC 7.1.1.9]
- ctaC (NIES204_41670): cytochrome c oxidase subunit II [K02275; EC 7.1.1.9]
- NIES204_08020: cytochrome c oxidase subunit III [K02276; EC 7.1.1.9]
- ctaE (NIES204_41650): cytochrome c oxidase subunit III [K02276; EC 7.1.1.9]

This pathway is Oxidative phosphorylation - Planktothrix agardhii.
KEGG pathway pagh00190
Class: Metabolism > Energy metabolism

Modules complete in this genome
- NAD(P)H:quinone oxidoreductase, chloroplasts and cyanobacteria (M00145)
- Cytochrome c oxidase, prokaryotes (M00155)
- F-type ATPase, prokaryotes and chloroplasts (M00157)
